phosphatidylserine and phosphatidylethanolamine biosynthesis I

Organism: Zea mays CML103
Source: MaizeGDB_E2P2_CML103 E2P2 pathway table (computationally predicted pathway/genome database)

Steps:
1. a CDP-diacylglycerol + L-serine => CMP + a phosphatidylserine + H+ (EC 2.7.8.8; PHOSPHASERSYN-RXN)
   enzyme: CDP-diacylglycerol--serine O-phosphatidyltransferase, encoded by Zm00021ab069210, Zm00021ab104160, Zm00021ab126930, Zm00021ab225270, Zm00021ab257830, Zm00021ab299750, Zm00021ab340470, Zm00021ab349250
2. a phosphatidylserine + H+ => a phosphatidylethanolamine + CO2 (EC 4.1.1.65; PHOSPHASERDECARB-RXN)
   enzyme: phosphatidylserine decarboxylase, encoded by Zm00021ab011280, Zm00021ab368870

Genes (10): Zm00021ab069210, Zm00021ab104160, Zm00021ab126930, Zm00021ab225270, Zm00021ab257830, Zm00021ab299750, Zm00021ab340470, Zm00021ab349250, Zm00021ab011280, Zm00021ab368870

Identifier: PWY-5669
Pathway class: Phosphatidylethanolamine Biosynthesis; Phosphatidylserine Biosynthesis
Linked pathways: glycerone phosphate -> glycolysis I (from glucose 6-phosphate); a CDP-diacylglycerol -> CDP-diacylglycerol biosynthesis I
Evidence in the reference record: experimental

Summary (from the reference record of this pathway):
Phospholipids are the major structural components of biological membranes in plants, animals, and yeasts. In plants, phospholipids predominate extra-chloroplast membranes including the plasma membrane, mitochondria membrane, endoplasmic reticulum, and microsomal membrane, with phosphatidylcholine and phosphatidylethanolamine being the major constituents. Phospholipids are mostly synthesized in the endoplasmic reticulum membrane. Once synthesized, they are transported to other phospholipid containing membranes. There are at least three different pathways contribute to phosphatidylethanolamine biosynthesis, the decarboxylation pathway (depicted here), the phosphoethanolamine transfer pathway (phosphatidylethanolamine biosynthesis II), and the base (head group) exchange reaction (an L-1-phosphatidylethanolamine + L-serine → a 3-O-sn-phosphatidyl-L-serine + ethanolamine). The phosphoethanolamine transfer pathway (phosphatidylethanolamine biosynthesis II) is believed to be the major pathway in phosphatidylserine biosynthesis.
